Xylose utilization in Arabidopsis thaliana

Organism: Arabidopsis thaliana. PlantSEED functional roles with their genes and reactions.

Xylose isomerase (EC 5.3.1.5) [cytosol]
  genes: AT5G57655
  alpha-D-Xylose <=> D-Lyxulose
  beta-D-Xylose <=> D-Lyxulose
Xylulose kinase (EC 2.7.1.17) [cytosol, plastid]
  genes: XK-2 (AT5G49650), XK-1 (AT2G21370)
  ATP + D-Lyxulose <=> ADP + H+ + D-Xylulose5-phosphate

Class: Carbohydrates

MetaCyc pathways covered: D-xylose degradation I